Uracil degradation via oxidative pathway in Terrabacter aerolatus

Class: Pyrimidine metabolism. Proteins placed by automatic annotation (unreviewed entries).

Sub-pathway: malonate and urea from uracil
Step 2 of 3: barbiturase (EC 3.5.2.1). Genes: TAE01_15430 (A0A512CZU3)
  barbiturate + H2O = 3-oxo-3-ureidopropanoate [RHEA:18653]
